# Viral life cycle - HIV-1 - Polistes canadensis
KEGG pathway pcf03250
Organism: Polistes canadensis (Eukaryotes > Animals > Insects > Hymenoptera)
Projected from a reference pathway through KEGG orthologs, so not all of it need apply to this organism.
Class: Genetic Information Processing > Information processing in viruses

Interactions and regulation (reference wiring, genes placed by orthology)
  Hrs binds TSG101.
  Tnpo-SR binds Cpsf6.
  Cpsf6 binds Tnpo-SR.
  Ran binds emb.
  Cdk9/106784417 [CDK9] phosphorylates Nelf-A group (Nelf-A, NELF-B, TH1, Nelf-E) and spt4/Spt5.

Genes
  106785371: furin-like protease 1, isoform 1-CRR [K01349; EC 3.4.21.75]
  106784417: cyclin-dependent kinase 9-like [K02211; EC 2.7.11.22, 2.7.11.23]
  Cdk9 (106789280): cyclin-dependent kinase 9 [K02211; EC 2.7.11.22, 2.7.11.23]
  106787525: histone acetyltransferase p300 [K04498; EC 2.3.1.48]
  KAT2A (106791230): histone acetyltransferase KAT2A [K06062; EC 2.3.1.48]
  Ran (106789205): GTP-binding nuclear protein Ran [K07936]
  106791494: peptidyl-prolyl cis-trans isomerase NIMA-interacting 1-like [K09578; EC 5.2.1.8]
  Snr1 (106791864): SWI\/SNF-related matrix-associated actin-dependent regulator of chromatin subfamily B member 1 [K11648]
  106790325: E3 SUMO-protein ligase RanBP2-like [K12172; EC 2.3.2.-]
  Hrs (106785379): hepatocyte growth factor-regulated tyrosine kinase substrate [K12182]
  TSG101 (106788453): ESCRT-I complex subunit TSG101 [K12183]
  shrb (106786733): charged multivesicular body protein 4A/B [K12194]
  Vps20 (106784507): charged multivesicular body protein 6 [K12195]
  Vps4 (106792207): vacuolar protein sorting-associated protein 4A isoform X1 [K12196]
  ALiX (106786517): programmed cell death 6-interacting protein [K12200]
  emb (106784782): exportin-1 [K14290]
  106788303: nuclear pore complex protein Nup153-like isoform X1 [K14296]
  Cpsf6 (106787364): cleavage and polyadenylation specificity factor subunit CG7185 isoform X1 [K14398]
  spt4 (106786329): transcription elongation factor SPT4 [K15171]
  Spt5 (106786834): transcription elongation factor SPT5 [K15172]
  Nelf-A (106791730): negative elongation factor A-like [K15179]
  NELF-B (106784861): negative elongation factor B [K15180]
  TH1 (106784402): negative elongation factor D [K15181]
  Nelf-E (106788527): negative elongation factor E [K15182]
  Su(Tpl) (106785860): RNA polymerase II elongation factor Ell-like isoform X1 [K15183]
  ear (106788642): protein AF-9 [K15187]
  106793991: cyclin-T isoform X1 [K15188]
  Tnpo-SR (106786098): transportin-3 [K15436]
  BicD (106784348): protein bicaudal D isoform X1 [K18739]
  Jasper (106792637): PC4 and SFRS1-interacting protein isoform X1 [K25057]
